Purine nucleoside salvage in Halovulum dunhuangense

Class: Purine metabolism. Proteins placed by automatic annotation (unreviewed entries).

Other members. Genes: HMH01_00510 (A0A849KY46)
